TP53BP1
Organism: Homo sapiens

Predicted complexes listed under this subunit:
1. TP53BP1, USP28 [hu.MAP, hu.MAP3]
2. TP53BP1, NT5C3B, USP28 [hu.MAP2]
3. TRIM23, TP53BP1, USP28 [hu.MAP3]
4. TP53BP1, NUDT16, NUDT16L1 [hu.MAP3]
5. TP53BP1, RUFY2, NUDT16, NUDT16L1 [hu.MAP3]
6. IFRD1, TP53BP1, COMTD1, MIGA1, NT5C3B, USP28 [hu.MAP2]